Lysine degradation - Francisella cf. novicida Fx1
KEGG pathway fcf00310
Organism: Francisella cf. novicida Fx1 (Prokaryotes > Bacteria > other Gammaproteobacteria > Francisella)
Genes are placed on KEGG's reference pathway by orthology. The organism may not use every step.
Class: Metabolism > Amino acid metabolism

[Reactions]
5-Oxopentanoate <=> Glutarate. 5-Oxopentanoate + NAD+ + H2O <=> Glutarate + NADH + H+ (R02401, EC 1.2.1.20). Catalysed by succinate-semialdehyde dehydrogenase / glutarate-semialdehyde dehydrogenase: FNFX1_0120.
L-2-Aminoadipate 6-semialdehyde <=> L-2-Aminoadipate (R13037). Catalysed by L-aminoadipate-semialdehyde dehydrogenase: FNFX1_0997.
[Dihydrolipoyllysine-residue succinyltransferase] S-glutaryldihydrolipoyllysine => Glutaryl-CoA. Glutaryl-CoA + Enzyme N6-(dihydrolipoyl)lysine <=> CoA + [Dihydrolipoyllysine-residue succinyltransferase] S-glutaryldihydrolipoyllysine (R02571, EC 2.3.1.61). Catalysed by 2-oxoglutarate dehydrogenase E2 component (dihydrolipoamide succinyltransferase): FNFX1_1674.
Enzyme N6-(dihydrolipoyl)lysine => Enzyme N6-(lipoyl)lysine. Enzyme N6-(dihydrolipoyl)lysine + NAD+ <=> Enzyme N6-(lipoyl)lysine + NADH + H+ (R07618, EC 1.8.1.4). Catalysed by dihydrolipoyl dehydrogenase: FNFX1_1523.
L-Lysine => Cadaverine. L-Lysine <=> Cadaverine + CO2 (R00462, EC 4.1.1.18). Catalysed by lysine decarboxylase: FNFX1_0489.

[Compounds on the reference map, across all species]
Acetyl-CoA; 2-Oxoglutarate; Glycine; Succinate; L-Lysine; Thiamin diphosphate; Butanoyl-CoA; Acetoacetate; 2-Oxoadipate; Acetoacetyl-CoA; L-Pipecolate; 5-Aminopentanoate; N6-(L-1,3-Dicarboxypropyl)-L-lysine; (S)-2,3,4,5-Tetrahydropyridine-2-carboxylate; Carnitine; Glutarate; Glutaryl-CoA; D-Lysine; Crotonoyl-CoA; L-2-Aminoadipate; 5-Aminopentanamide; (R)-2-Hydroxyglutarate; (3S)-3,6-Diaminohexanoate; (S)-3-Hydroxybutanoyl-CoA; 4-Trimethylammoniobutanal; 4-Trimethylammoniobutanoate; (3S,5S)-3,5-Diaminohexanoate; Procollagen 5-hydroxy-L-lysine; (3S)-3-Hydroxy-N6,N6,N6-trimethyl-L-lysine; Cadaverine; Protein lysine; N6-Acetyl-L-lysine; 5-Acetamidopentanoate; (S)-2-Hydroxyglutarate; 6-Amino-2-oxohexanoate; 5-Oxopentanoate; 5-Phosphooxy-L-lysine; (S)-5-Amino-3-oxohexanoic acid; N6,N6,N6-Trimethyl-L-lysine; D-Lysopine; L-2-Aminoadipate 6-semialdehyde; Delta1-Piperideine-2-carboxylate; 5-(D-Galactosyloxy)-L-lysine-procollagen; (2R,5S)-2,5-Diaminohexanoate; L-3-Aminobutyryl-CoA; Protein N6-methyl-L-lysine; Protein N6,N6-dimethyl-L-lysine; Protein N6,N6,N6-trimethyl-L-lysine; 6-Acetamido-2-oxohexanoate; 2-Amino-5-oxohexanoate; [Dihydrolipoyllysine-residue succinyltransferase] S-glutaryldihydrolipoyllysine; 5-Aminopentanal; Enzyme N6-(lipoyl)lysine; Enzyme N6-(dihydrolipoyl)lysine; L-Hydroxylysine; 4-Carboxy-1-hydroxybutyryl-ThPP

[Related pathways]
Citrate cycle (TCA cycle); Lysine biosynthesis; Biotin metabolism
